Tetrahydrofolate biosynthesis in Corynebacterium argentoratense DSM 44202

Class: Cofactor biosynthesis. Proteins placed by automatic annotation (unreviewed entries).

Sub-pathway: 2-amino-4-hydroxy-6-hydroxymethyl-7,8-dihydropteridine diphosphate from 7,8-dihydroneopterin triphosphate
Step 3 of 4: dihydroneopterin aldolase (EC 4.1.2.25); 7,8-dihydroneopterin oxygenase (EC 1.13.11.81). Genes: CARG_08715 (U3GZX6)
  7,8-dihydroneopterin = 6-hydroxymethyl-7,8-dihydropterin + glycolaldehyde [RHEA:10540]
  7,8-dihydroneopterin + O2 = 7,8-dihydroxanthopterin + glycolaldehyde + formate + H(+) [RHEA:45332]
Step 4 of 4: 2-amino-4-hydroxy-6-hydroxymethyldihydropteridine diphosphokinase (EC 2.7.6.3). Genes: CARG_08710 (U3GZC0)
  6-hydroxymethyl-7,8-dihydropterin + ATP = (7,8-dihydropterin-6-yl)methyl diphosphate + AMP + H(+) [RHEA:11412]

Sub-pathway: 7,8-dihydrofolate from 2-amino-4-hydroxy-6-hydroxymethyl-7,8-dihydropteridine diphosphate and 4-aminobenzoate
Step 1 of 2: dihydropteroate synthase (EC 2.5.1.15). Genes: CARG_08720 (U3GYK7)
  (7,8-dihydropterin-6-yl)methyl diphosphate + 4-aminobenzoate = 7,8-dihydropteroate + diphosphate [RHEA:19949]

Not placed at a step:
Other members. Genes: CARG_02715 (U3GW69)
